Organism: Angomonas deanei. Proteins placed by automatic annotation (unreviewed entries).

Sub-pathway: protoheme from protoporphyrin-IX
Step 1 of 1: protoporphyrin ferrochelatase (EC 4.98.1.1). Genes: FeCH (G1C9Q6), ADEAN_000912200 (A0A7G2CP73)
  heme b + 2 H(+) = protoporphyrin IX + Fe(2+) [RHEA:22584]

Pathway: protoheme biosynthesis (porphyrin-containing compound metabolism) in Angomonas deanei.
